Photosynthesis > CAM/C4 photosynthesis > phosphoenolpyruvate (PEP) carboxylase activity > PEP carboxylase regulatory kinase (PPCK)
Populus trichocarpa, MapMan bin assignment (PLAZA 5.0)

Identifier: 1.4.1.2
Parent bin: Photosynthesis > CAM/C4 photosynthesis > phosphoenolpyruvate (PEP) carboxylase activity

Genes assigned to this bin (4):
LOC18101605 LOC7487701 LOC18102475 LOC7487177
